EMBL GEMs Colwellia mytili KCTC 52417: Murein Biosynthesis
Organism: Colwellia mytili KCTC 52417
11 reactions and 6 genes.
The model file names no subsystems; reactions are grouped by the subsystem or pathway that their identifiers have in BiGG, VMH, KEGG or MetaCyc, so a group may be only a fragment of its pathway.

1. Murein D,D-carboxypeptidase (murein5p3p) (periplasm), EC 3.4.16.4
   H2O + Two linked disacharide pentapeptide and tripeptide murein units (uncrosslinked, middle of chain) => D-Alanine + Two linked disacharide tetrapeptide and tripeptide murein units (uncrosslinked, middle of chain)  (periplasm)
   Genes: WP_085298024.1

2. Murein polymerizing transglycosylase
   2 Undecaprenyl-diphospho-N-acetylmuramoyl-(N-acetylglucosamine)-L-ala-D-glu-meso-2,6-diaminopimeloyl-D-ala-D-ala [cytosol] => 2 H+ [cytosol] + 2 Undecaprenyl diphosphate [cytosol] + Two linked disacharide pentapeptide murein units (uncrosslinked, middle of chain) [periplasm]
   Genes: WP_085298832.1 or WP_085300277.1 or (WP_085297740.1 and WP_085298832.1) or (WP_085297740.1 and WP_085300277.1)

3. Murein crosslinking transpeptidase 1A:(A2pm->D-ala) (periplasm)
   Two linked disacharide pentapeptide murein units (uncrosslinked, middle of chain) => D-Alanine + Two disacharide linked murein units, pentapeptide crosslinked tetrapeptide (A2pm->D-ala) (middle of chain)  (periplasm)
   Genes: WP_085298021.1 or WP_085298705.1 or WP_085298832.1 or WP_085300277.1

4. Murein D,D-carboxypeptidase (murein5px4p) (periplasm), EC 3.4.16.4
   H2O + Two disacharide linked murein units, pentapeptide crosslinked tetrapeptide (A2pm->D-ala) (middle of chain) => D-Alanine + Two disacharide linked murein units, tetrapeptide corsslinked tetrapeptide (A2pm->D-ala) (middle of chain)  (periplasm)
   Genes: WP_085298024.1

5. Murein crosslinking transpeptidase 1B:(A2pm->A2pm) (periplasm)
   Two linked disacharide pentapeptide murein units (uncrosslinked, middle of chain) => D-Alanyl-D-alanine + Two disacharide linked murein units, pentapeptide corsslinked tripeptide (A2pm->A2pm) (middle of chain)  (periplasm)
   Genes: WP_085298832.1 or WP_085300277.1

6. Murein L,D-carboxypeptidase (murein5px3p) (periplasm), EC 3.4.17.13
   H2O + Two disacharide linked murein units, pentapeptide corsslinked tripeptide (A2pm->A2pm) (middle of chain) => D-Alanyl-D-alanine + Two disacharide linked murein units, tripeptide crosslinked tripeptide (A2pm->A2pm) (middle of chain)  (periplasm)

7. Murein D,D-carboxypeptidase (murein5p5p) (periplasm), EC 3.4.16.4
   H2O + Two linked disacharide pentapeptide murein units (uncrosslinked, middle of chain) => D-Alanine + Two linked disacharide pentapeptide and tetrapeptide murein units (uncrosslinked, middle of chain)  (periplasm)
   Genes: WP_085298024.1

8. Murein D,D-carboxypeptidase (murein5p4p) (periplasm), EC 3.4.16.4
   H2O + Two linked disacharide pentapeptide and tetrapeptide murein units (uncrosslinked, middle of chain) => D-Alanine + Two linked disacharide tetrapeptide murein units (uncrosslinked, middle of chain)  (periplasm)
   Genes: WP_085298024.1

9. Murein polymerizing transglycosylase 2 (three linked units)
   Undecaprenyl-diphospho-N-acetylmuramoyl-(N-acetylglucosamine)-L-ala-D-glu-meso-2,6-diaminopimeloyl-D-ala-D-ala [cytosol] + Two linked disacharide pentapeptide murein units (uncrosslinked, middle of chain) [periplasm] => H+ [cytosol] + Undecaprenyl diphosphate [cytosol] + Three linked disacharide pentapeptide murein units (uncrosslinked, middle of chain) [periplasm]
   Genes: WP_085298832.1 or WP_085300277.1 or (WP_085297740.1 and WP_085298832.1) or (WP_085297740.1 and WP_085300277.1)

10. Murein crosslinking transpeptidase 1A:(A2pm->D-ala) (periplasm)
   Three linked disacharide pentapeptide murein units (uncrosslinked, middle of chain) => 2 D-Alanine + Three disacharide linked murein units (pentapeptide crosslinked tetrapeptide (A2pm->D-ala) tetrapeptide corsslinked tetrapeptide (A2pm->D-ala)) (middle of chain)  (periplasm)
   Genes: WP_085298021.1 or WP_085298705.1 or WP_085298832.1 or WP_085300277.1

11. Murein D,D-carboxypeptidase (murein5px4px4p) (periplasm), EC 3.4.16.4
   H2O + Three disacharide linked murein units (pentapeptide crosslinked tetrapeptide (A2pm->D-ala) tetrapeptide corsslinked tetrapeptide (A2pm->D-ala)) (middle of chain) => D-Alanine + Three disacharide linked murein units (tetrapeptide crosslinked tetrapeptide (A2pm->D-ala) & tetrapeptide corsslinked tetrapeptide (A2pm->D-ala)) (middle of chain)  (periplasm)
   Genes: WP_085298024.1